L-asparagine biosynthesis in Conservatibacter flavescens

Class: Amino-acid biosynthesis. Proteins placed by automatic annotation (unreviewed entries).

Sub-pathway: L-asparagine from L-aspartate (ammonia route)
Step 1 of 1: aspartate--ammonia ligase (EC 6.3.1.1). Genes: asnA (CVP05_11320, A0A2M8RZW0)
  L-aspartate + NH4(+) + ATP = L-asparagine + AMP + diphosphate + H(+) [RHEA:11372]
